Riboflavin biosynthesis in Sulfurisphaera ohwakuensis

Class: Cofactor biosynthesis. Proteins placed by automatic annotation (unreviewed entries).

Sub-pathway: riboflavin from 2-hydroxy-3-oxobutyl phosphate and 5-amino-6-(D-ribitylamino)uracil
Step 1 of 2: 6,7-dimethyl-8-ribityllumazine synthase (EC 2.5.1.78). Genes: ribH (D1869_01690, A0A650CE35)
  (2S)-2-hydroxy-3-oxobutyl phosphate + 5-amino-6-(D-ribitylamino)uracil = 6,7-dimethyl-8-(1-D-ribityl)lumazine + phosphate + 2 H2O + H(+) [RHEA:26152]
Step 2 of 2: riboflavin synthase (EC 2.5.1.9). Genes: D1869_01685 (A0A650CE45)
  2 6,7-dimethyl-8-(1-D-ribityl)lumazine + H(+) = 5-amino-6-(D-ribitylamino)uracil + riboflavin [RHEA:20772]

Not placed at a step:
Other members. Genes: D1869_01680 (A0A650CEQ9)
